Organism: Sphingobacterium alkalisoli. Proteins placed by automatic annotation (unreviewed entries).

Other members. Genes: efp (FAZ19_15080, A0A4U0GZJ6)

Pathway: polypeptide chain elongation (protein biosynthesis) in Sphingobacterium alkalisoli.
